AGORA2 Parvibacter caecicola DSM 22242: Purine synthesis
Organism: Parvibacter caecicola DSM 22242
11 reactions and 10 genes.
Reactions are grouped by the subsystem they have in other AGORA2 strains.

reaction | equation | compartment | EC | gene rule | PMID
adenylsuccinate lyase | N6-(1,2-Dicarboxyethyl)-AMP ⇌ AMP + Fumarate | cytoplasm | 4.3.2.2 | Parvibacter_caecicola_DSM_22242__.RAST.CDS.1045 | -
adenylosuccinate lyase | (S)-2-[5-Amino-1-(5-phospho-D-ribosyl)imidazole-4-carboxamido]succinate ⇌ 5-Amino-1-(5-Phospho-D-ribosyl)imidazole-4-carboxamide + Fumarate | cytoplasm | 4.3.2.2 | Parvibacter_caecicola_DSM_22242__.RAST.CDS.1045 | -
Phosphoribosylaminoimidazolecarboxamide Formyltransferase | 10-Formyltetrahydrofolate + 5-Amino-1-(5-Phospho-D-ribosyl)imidazole-4-carboxamide ⇌ 5-Formamido-1-(5-phospho-D-ribosyl)imidazole-4-carboxamide + 5,6,7,8-Tetrahydrofolate | cytoplasm | 2.1.2.3 | Parvibacter_caecicola_DSM_22242__.RAST.CDS.835 and Parvibacter_caecicola_DSM_22242__.RAST.CDS.835 | -
IMP Cyclohydrolase | H2O + IMP ⇌ 5-Formamido-1-(5-phospho-D-ribosyl)imidazole-4-carboxamide | cytoplasm | 2.1.2.3, 3.5.4.10 | Parvibacter_caecicola_DSM_22242__.RAST.CDS.835 and Parvibacter_caecicola_DSM_22242__.RAST.CDS.835 | -
Glutamine Phosphoribosyldiphosphate Amidotransferase | L-glutamine + H2O + 5-Phospho-alpha-D-ribose 1-diphosphate → L-glutamate + Diphosphate + 5-Phospho-beta-D-ribosylamine | cytoplasm | 2.4.2.14 | Parvibacter_caecicola_DSM_22242__.RAST.CDS.839 or Parvibacter_caecicola_DSM_22242__.RAST.CDS.563 | -
phosphoribosylglycinamide synthetase | ATP + Glycine + 5-Phospho-beta-D-ribosylamine → ADP + N1-(5-Phospho-D-ribosyl)glycinamide + H+ + phosphate | cytoplasm | 6.3.4.13 | Parvibacter_caecicola_DSM_22242__.RAST.CDS.1067 | -
phosphoribosylglycinamide formyltransferase, irreversible | 10-Formyltetrahydrofolate + N1-(5-Phospho-D-ribosyl)glycinamide → N2-Formyl-N1-(5-phospho-D-ribosyl)glycinamide + H+ + 5,6,7,8-Tetrahydrofolate | cytoplasm | 2.1.2.2 | Parvibacter_caecicola_DSM_22242__.RAST.CDS.837 | -
Phosphoribosylformylglycinamidine Synthase | ATP + N2-Formyl-N1-(5-phospho-D-ribosyl)glycinamide + L-glutamine + H2O → ADP + 2-(Formamido)-N1-(5-phospho-D-ribosyl)acetamidine + L-glutamate + H+ + phosphate | cytoplasm | 6.3.5.3 | Parvibacter_caecicola_DSM_22242__.RAST.CDS.554 and unknown gene and Parvibacter_caecicola_DSM_22242__.RAST.CDS.554 | -
phosphoribosylaminoimidazole synthase | ATP + 2-(Formamido)-N1-(5-phospho-D-ribosyl)acetamidine → ADP + 5-amino-1-(5-phospho-D-ribosyl)imidazole + 2 H+ + phosphate | cytoplasm | 6.3.3.1 | Parvibacter_caecicola_DSM_22242__.RAST.CDS.838 | -
Phosphoribosylaminoimidazole carboxylase | 5-amino-1-(5-phospho-D-ribosyl)imidazole + ATP + Bicarbonate → 5-amino-1-(5-phospho-D-ribosyl)imidazole-4-carboxylate + ADP + H+ + phosphate | cytoplasm | 4.1.1.21 | Parvibacter_caecicola_DSM_22242__.RAST.CDS.1062 and unknown gene | -
phosphoribosylaminoimidazolesuccinocarboxamide synthase | 5-amino-1-(5-phospho-D-ribosyl)imidazole-4-carboxylate + L-aspartate + ATP → (S)-2-[5-Amino-1-(5-phospho-D-ribosyl)imidazole-4-carboxamido]succinate + ADP + H+ + phosphate | cytoplasm | 6.3.2.6 | Parvibacter_caecicola_DSM_22242__.RAST.CDS.1040 | -

Genes: Parvibacter_caecicola_DSM_22242__.RAST.CDS.1045, Parvibacter_caecicola_DSM_22242__.RAST.CDS.835, Parvibacter_caecicola_DSM_22242__.RAST.CDS.1062, Parvibacter_caecicola_DSM_22242__.RAST.CDS.837, Parvibacter_caecicola_DSM_22242__.RAST.CDS.839, Parvibacter_caecicola_DSM_22242__.RAST.CDS.563, Parvibacter_caecicola_DSM_22242__.RAST.CDS.1067, Parvibacter_caecicola_DSM_22242__.RAST.CDS.838, Parvibacter_caecicola_DSM_22242__.RAST.CDS.1040, Parvibacter_caecicola_DSM_22242__.RAST.CDS.554